# ALANINE,_ASPARTATE_AND_GLUTAMATE_METABOLISM

Organism: Gossypium arboreum
Source: PlantGSEA

ko00250 Alanine, aspartate and glutamate metabolism

Genes (15):
Cotton_A_14036, Cotton_A_20006, Cotton_A_28860, Cotton_A_12480, Cotton_A_24626, Cotton_A_12954, Cotton_A_04341, Cotton_A_36795, Cotton_A_09527, Cotton_A_35249, Cotton_A_05636, Cotton_A_32485, Cotton_A_24784, Cotton_A_37176, Cotton_A_21135
